(S)-allantoin degradation in Lipomyces starkeyi NRRL Y-11557

Class: Nitrogen metabolism. Proteins placed by automatic annotation (unreviewed entries).

Sub-pathway: allantoate from (S)-allantoin
Step 1 of 1: allantoinase (EC 3.5.2.5). Genes: LIPSTDRAFT_3923 (A0A1E3Q4X5)
  (S)-allantoin + H2O = allantoate + H(+) [RHEA:17029]
